Pathway: Pentose phosphate pathway - Vibrio vulnificus 93U204
KEGG pathway vvl00030
Organism: Vibrio vulnificus 93U204 (Prokaryotes > Bacteria > other Gammaproteobacteria > Vibrio)
Derived from the reference map by orthology, which does not show that the pathway is active here.
Class: Metabolism > Carbohydrate metabolism

The pentose phosphate pathway is a process of glucose turnover that produces NADPH as reducing equivalents and pentoses as essential parts of nucleotides. There are two different phases in the pathway. One is irreversible oxidative phase in which glucose-6P is converted to ribulose-5P by oxidative decarboxylation, and NADPH is generated. The other is reversible non-oxidative phase in which phosphorylated sugars are interconverted to generate xylulose-5P, ribulose-5P, and ribose-5P. Phosphoribosyl pyrophosphate (PRPP) formed from ribose-5P is an activated compound used in the biosynthesis of histidine and purine/pyrimidine nucleotides. This pathway map also shows the Entner-Doudoroff pathway where 6-P-gluconate is dehydrated and then cleaved into pyruvate and glyceraldehyde-3P.

## Pentose phosphate pathway (Pentose phosphate cycle) (module M00004, complete in this genome)
1) beta-D-Glucose 6-phosphate => D-Glucono-1,5-lactone 6-phosphate. beta-D-Glucose 6-phosphate + NADP+ <=> D-Glucono-1,5-lactone 6-phosphate + NADPH + H+ (R02736, EC 1.1.1.363, 1.1.1.49). Catalysed by glucose-6-phosphate 1-dehydrogenase: VV93_v1c14810. Alternatively: beta-D-Glucose 6-phosphate + NAD+ <=> D-Glucono-1,5-lactone 6-phosphate + NADH + H+ (R10907, EC 1.1.1.363). Catalysed by glucose-6-phosphate 1-dehydrogenase: VV93_v1c14810.
2) D-Glucono-1,5-lactone 6-phosphate => 6-Phospho-D-gluconate. D-Glucono-1,5-lactone 6-phosphate + H2O <=> 6-Phospho-D-gluconate (R02035, EC 3.1.1.31). Catalysed by 6-phosphogluconolactonase: VV93_v1c14820.
3) 6-Phospho-D-gluconate => D-Ribulose 5-phosphate. 6-Phospho-D-gluconate + NADP+ <=> D-Ribulose 5-phosphate + CO2 + NADPH + H+ (R01528, EC 1.1.1.44). Catalysed by 6-phosphogluconate dehydrogenase: VV93_v1c14830. Alternatively: 6-Phospho-D-gluconate + NAD+ <=> D-Ribulose 5-phosphate + CO2 + NADH + H+ (R10221, EC 1.1.1.343). Catalysed by 6-phosphogluconate dehydrogenase: VV93_v1c14830.
4) D-Ribulose 5-phosphate <=> D-Xylulose 5-phosphate (R01529, EC 5.1.3.1). Catalysed by ribulose-phosphate 3-epimerase: VV93_v1c27140.
5) From the product of step 3: D-Ribulose 5-phosphate <=> D-Ribose 5-phosphate. D-Ribose 5-phosphate <=> D-Ribulose 5-phosphate (R01056, EC 5.3.1.6). Catalysed by ribose 5-phosphate isomerase A: VV93_v1c25580.
6) D-Ribose 5-phosphate + D-Xylulose 5-phosphate <=> Sedoheptulose 7-phosphate + D-Glyceraldehyde 3-phosphate. Sedoheptulose 7-phosphate + D-Glyceraldehyde 3-phosphate <=> D-Ribose 5-phosphate + D-Xylulose 5-phosphate (R01641, EC 2.2.1.1). Catalysed by transketolase: VV93_v1c25680, VV93_v1c40410.
7) Sedoheptulose 7-phosphate + D-Glyceraldehyde 3-phosphate <=> D-Erythrose 4-phosphate + D-Fructose 6-phosphate (R08575, EC 2.2.1.2). Catalysed by transaldolase: VV93_v1c40400.
8) D-Erythrose 4-phosphate + D-Xylulose 5-phosphate <=> D-Fructose 6-phosphate + D-Glyceraldehyde 3-phosphate. D-Fructose 6-phosphate + D-Glyceraldehyde 3-phosphate <=> D-Erythrose 4-phosphate + D-Xylulose 5-phosphate (R01067, EC 2.2.1.1). Catalysed by transketolase: VV93_v1c25680, VV93_v1c40410.
9) D-Fructose 6-phosphate <=> alpha-D-Glucose 6-phosphate. alpha-D-Glucose 6-phosphate <=> D-Fructose 6-phosphate (R13199, EC 5.3.1.9). Catalysed by glucose-6-phosphate isomerase: pgi (VV93_v1c27040).
10) alpha-D-Glucose 6-phosphate <=> beta-D-Glucose 6-phosphate (R02739, EC 5.3.1.9). Catalysed by glucose-6-phosphate isomerase: pgi.

## Entner-Doudoroff pathway, glucose-6P => glyceraldehyde-3P + pyruvate (module M00008, complete in this genome)
1) beta-D-Glucose 6-phosphate => D-Glucono-1,5-lactone 6-phosphate. Reaction R02736 (VV93_v1c14810), as in step 1 of module M00004.
2) D-Glucono-1,5-lactone 6-phosphate => 6-Phospho-D-gluconate. Reaction R02035 (VV93_v1c14820), as in step 2 of module M00004.
3) 6-Phospho-D-gluconate => 2-Dehydro-3-deoxy-6-phospho-D-gluconate. 6-Phospho-D-gluconate <=> 2-Dehydro-3-deoxy-6-phospho-D-gluconate + H2O (R02036, EC 4.2.1.12). Catalysed by phosphogluconate dehydratase: VV93_v1c00520.
4) 2-Dehydro-3-deoxy-6-phospho-D-gluconate <=> D-Glyceraldehyde 3-phosphate + Pyruvate (R05605, EC 4.1.2.14). Catalysed by 2-dehydro-3-deoxyphosphogluconate aldolase / (4S)-4-hydroxy-2-oxoglutarate aldolase: VV93_v1c00550, VV93_v1c42960, VV93_v1c44660.

## Formaldehyde assimilation, ribulose monophosphate pathway (module M00345, partly present)
1) D-Ribulose 5-phosphate + Formaldehyde <=> D-arabino-Hex-3-ulose 6-phosphate. Reaction R05338. No gene is listed for this step.
2) D-arabino-Hex-3-ulose 6-phosphate <=> D-Fructose 6-phosphate. Reaction R05339. No gene is listed for this step.
3) D-Fructose 6-phosphate => D-Fructose 1,6-bisphosphate. ATP + D-Fructose 6-phosphate <=> ADP + D-Fructose 1,6-bisphosphate (R00756, EC 2.7.1.11). Catalysed by 6-phosphofructokinase 1: pfkA (VV93_v1c28320).
4) D-Fructose 1,6-bisphosphate <=> D-Glyceraldehyde 3-phosphate. D-Fructose 1,6-bisphosphate <=> Glycerone phosphate + D-Glyceraldehyde 3-phosphate (R01068, EC 4.1.2.13). Catalysed by fructose-bisphosphate aldolase, class II: VV93_v1c25640.

## Further reactions
* D-Ribose 5-phosphate <=> 5-Phospho-alpha-D-ribose 1-diphosphate. ATP + D-Ribose 5-phosphate <=> AMP + 5-Phospho-alpha-D-ribose 1-diphosphate (R01049, EC 2.7.6.1). Catalysed by ribose-phosphate pyrophosphokinase: VV93_v1c08580.
* 2-Dehydro-3-deoxy-D-gluconate => 2-Dehydro-3-deoxy-6-phospho-D-gluconate. ATP + 2-Dehydro-3-deoxy-D-gluconate <=> ADP + 2-Dehydro-3-deoxy-6-phospho-D-gluconate (R01541, EC 2.7.1.45). Catalysed by 2-dehydro-3-deoxygluconokinase: VV93_v1c42970, VV93_v1c44650.
* D-Fructose 1,6-bisphosphate => D-Fructose 6-phosphate. D-Fructose 1,6-bisphosphate + H2O <=> D-Fructose 6-phosphate + Orthophosphate (R00762, EC 3.1.3.11). Catalysed by fructose-1,6-bisphosphatase II: glpX (VV93_v1c27480); fructose-1,6-bisphosphatase I: VV93_v1c04000.
* alpha-D-Glucose 6-phosphate <=> beta-D-Fructose 6-phosphate (R02740, EC 5.3.1.9). Catalysed by glucose-6-phosphate isomerase: pgi.
* D-Gluconic acid => 6-Phospho-D-gluconate. ATP + D-Gluconic acid <=> ADP + 6-Phospho-D-gluconate (R01737, EC 2.7.1.12). Catalysed by gluconokinase: VV93_v1c00530.
* D-Ribose <=> D-Ribose 5-phosphate. ATP + D-Ribose <=> ADP + D-Ribose 5-phosphate (R01051, EC 2.7.1.15). Catalysed by ribokinase: VV93_v1c35750.
* alpha-D-Ribose 1-phosphate <=> D-Ribose 5-phosphate (R01057, EC 5.4.2.2, 5.4.2.7). Catalysed by phosphoglucomutase: VV93_v1c09430; phosphopentomutase: VV93_v1c23980.
* 2-Deoxy-D-ribose 1-phosphate <=> 2-Deoxy-D-ribose 5-phosphate (R02749, EC 5.4.2.7). Catalysed by phosphopentomutase: VV93_v1c23980.
* 2-Deoxy-D-ribose 5-phosphate <=> D-Glyceraldehyde 3-phosphate. 2-Deoxy-D-ribose 5-phosphate <=> D-Glyceraldehyde 3-phosphate + Acetaldehyde (R01066, EC 4.1.2.4). Catalysed by deoxyribose-phosphate aldolase: VV93_v1c24000.
* Deoxyribose <=> 2-Deoxy-D-ribose 5-phosphate. 2-Deoxy-D-ribose 5-phosphate + ADP <=> Deoxyribose + ATP (R02750, EC 2.7.1.15). Catalysed by ribokinase: VV93_v1c35750.

## Compounds on the reference map, across all species
Pyruvate; D-Glucose; D-Fructose 6-phosphate; D-Ribose 5-phosphate; D-Glyceraldehyde 3-phosphate; 5-Phospho-alpha-D-ribose 1-diphosphate; D-Ribose; 3-Phospho-D-glycerate; D-Glucono-1,5-lactone; D-Ribulose 5-phosphate; 2-Dehydro-3-deoxy-D-gluconate; beta-D-Glucose; D-Xylulose 5-phosphate; D-Gluconic acid; D-Glycerate; D-Erythrose 4-phosphate; 6-Phospho-D-gluconate; D-Fructose 1,6-bisphosphate; D-Glyceraldehyde; alpha-D-Ribose 1-phosphate; 2-Phospho-D-glycerate; alpha-D-Glucose 6-phosphate; 2-Deoxy-D-ribose 1-phosphate; 2-Deoxy-D-ribose 5-phosphate; D-Ribose 1,5-bisphosphate; beta-D-Glucose 6-phosphate; D-Ribulose 1,5-bisphosphate; 6-Phospho-2-dehydro-D-gluconate; D-Glucono-1,5-lactone 6-phosphate; Deoxyribose; Sedoheptulose; 2-Amino-2-deoxy-D-gluconate; 2-Dehydro-3-deoxy-6-phospho-D-gluconate; Sedoheptulose 7-phosphate; D-arabino-Hex-3-ulose 6-phosphate; 2-Keto-D-gluconic acid; D-Glucosaminate-6-phosphate

## Modules complete in this genome
* Glucuronate degradation, glucuronate => pyruvate + glyceraldehyde-3P (M00061)
* Pentose phosphate pathway (Pentose phosphate cycle) (M00004)
* PRPP biosynthesis, ribose-5P => PRPP (M00005)
* Pentose phosphate pathway, oxidative phase, glucose-6P => ribulose-5P (M00006)
* Pentose phosphate pathway, non-oxidative phase, fructose-6P => ribose-5P (M00007)
* Entner-Doudoroff pathway, glucose-6P => glyceraldehyde-3P + pyruvate (M00008)

## Related pathways
* Glycolysis / Gluconeogenesis; Pentose and glucuronate interconversions; Galactose metabolism; Purine metabolism; Pyrimidine metabolism; Histidine metabolism; Glyoxylate and dicarboxylate metabolism; Vitamin B6 metabolism
